# Bacterial chemotaxis - Lawsonibacter asaccharolyticus
KEGG pathway lasa02030
Organism: Lawsonibacter asaccharolyticus (Prokaryotes > Bacteria > Clostridia > Lawsonibacter)
Derived from the reference map by orthology, which does not show that the pathway is active here.
Class: Cellular Processes > Cell motility

Interactions and regulation (reference wiring, genes placed by orthology):
  Key: -> activation, -| inhibition, => induced expression, =| repressed expression, --- binding, -+- dissociation, ..> indirect effect, -/- lost interaction, ... state change.
  L9O85_03720 [cheA] -> L9O85_03840 [cheY]; L9O85_03705 [cheB]; L9O85_03905 [cheV] (phosphorylation)
  L9O85_03705 [cheB] -> L9O85_03490 [mcp]/L9O85_03965 [mcp]/L9O85_04905 [mcp] (demethylation, inhibition)
  L9O85_03490 [mcp]/L9O85_03965 [mcp]/L9O85_04905 [mcp] -> the complex of L9O85_03715 [cheW] + L9O85_03720 [cheA]
  L9O85_03840 [cheY] ..> the complex of fliN + L9O85_03830 [fliM] + fliG
  L9O85_03840 [cheY] -+- L9O85_03895 [cheC]
  L9O85_03895 [cheC] --- L9O85_03900 [cheD]
  L9O85_03900 [cheD] -> L9O85_03490 [mcp]/L9O85_03965 [mcp]/L9O85_04905 [mcp]
  the complex of fliN + L9O85_03830 [fliM] + fliG ..> the complex of L9O85_03820 [motA] + L9O85_03825 [motB]
  L9O85_03710 [cheR] -> L9O85_03490 [mcp]/L9O85_03965 [mcp]/L9O85_04905 [mcp] (methylation, inhibition)
  fliN -| L9O85_03840 [cheY] (dephosphorylation)
  D-Ribose -> L9O85_05325 [rbsB]

Genes:
  L9O85_03490: methyl-accepting chemotaxis protein [K03406]
  L9O85_03965: methyl-accepting chemotaxis protein [K03406]
  L9O85_04905: methyl-accepting chemotaxis protein [K03406]
  L9O85_05325: substrate-binding domain-containing protein [K10439]
  L9O85_03720: chemotaxis protein CheA [K03407; EC 2.7.13.3]
  L9O85_03715: chemotaxis protein CheW [K03408]
  L9O85_03840: response regulator [K03413]
  L9O85_03895: chemotaxis protein CheC [K03410]
  L9O85_03705: chemotaxis response regulator protein-glutamate methylesterase [K03412; EC 3.1.1.61, 3.5.1.44]
  L9O85_03905: chemotaxis protein [K03415]
  L9O85_03900: chemotaxis protein CheD [K03411; EC 3.5.1.44]
  L9O85_03710: protein-glutamate O-methyltransferase CheR [K00575; EC 2.1.1.80]
  fliG (L9O85_03775): flagellar motor switch protein FliG [K02410]
  L9O85_03830: FliM/FliN family flagellar motor switch protein [K02416]
  fliN (L9O85_03835): flagellar motor switch protein FliN [K02417]
  L9O85_03820: MotA/TolQ/ExbB proton channel family protein [K02556]
  L9O85_03825: flagellar motor protein MotB [K02557]
